Mevalonate pathway in Aspergillus oryzae
Subsystem of pAo_draft (panAsp-GEM), a genome-scale metabolic model of Aspergillus oryzae. It holds 14 reactions and 20 genes.

reaction | equation | compartment | EC | gene rule | PMID
r1460: Acylglycerol lipase | H2O + 1-monoglycerides -> 0.272 palmitate + 0.0051 hexadecenoate + 0.0304 stearate + 0.1534 oleic acid + 0.5573 linoleate + 0.0404 octadecatrienoic acid + glycerol | cytoplasm | 3.1.1.23 | - | -
r1462: Acylglycerol lipase | H2O + 1-monoglycerides -> free fatty acids + glycerol | cytoplasm | 3.1.1.23 | - | -
r1464: Acetyl-CoA-acetyltransferase | 2 acetyl-CoA <-> acetoacetyl-CoA + CoA | peroxisome | 2.3.1.9 | AO090103000012 | -
r1468: HMG-CoA reductase | CoA + (R)-mevalonate + 2 NADP(+) <-> (S)-3-hydroxy-3-methylglutaryl-CoA + 2 NADPH | cytoplasm | 1.1.1.34 | AO090120000216;AO090120000217 or AO090103000311;AO090103000310;AO090103000308;AO090103000307;AO090103000309 | -
r1466: Hydroxymethylglutaryl-CoA synthase | CoA + (S)-3-hydroxy-3-methylglutaryl-CoA <-> acetoacetyl-CoA + acetyl-CoA | cytoplasm | 2.3.3.10 | AO090010000486;AO090010000487 or AO090003000611;AO090003000610 | -
r1465: Acetyl-CoA-acetyltransferase | 2 acetyl-CoA <-> acetoacetyl-CoA + CoA | cytoplasm | 2.3.1.9 | AO090023000421 | -
r1470: Mevalonate kinase | ATP + (R)-mevalonate -> ADP + (R)-5-phosphomevalonate | cytoplasm | 2.7.1.36 | AO090023000793 | -
r1471: Phosphomevalonate kinase | ATP + (R)-5-phosphomevalonate -> ADP + (R)-5-diphosphomevalonate | cytoplasm | 2.7.4.2 | AO090010000471 | -
r1472: Diphosphomevalonate decarboxylase | ATP + (R)-5-diphosphomevalonate -> ADP + CO2 + isopentenyl diphosphate + phosphate | cytoplasm | 4.1.1.33 | AO090023000862 | -
r1473: Isopentenyl-diphosphate delta-isomerase | isopentenyl diphosphate <-> dimethylallyl diphosphate | cytoplasm | 5.3.3.2 | AO090023000502;AO090023000500;AO090023000391 | -
r1475: Farnesyl-pyrophosphate synthetase | dimethylallyl diphosphate + isopentenyl diphosphate -> geranyl diphosphate + diphosphate | cytoplasm | 2.5.1.1 | AO090102000358 | -
r1476: Farnesyl-pyrophosphate synthetase | geranyl diphosphate + isopentenyl diphosphate -> 2-trans,6-trans-farnesyl diphosphate + diphosphate | cytoplasm | 2.5.1.10 | AO090102000358 | -
r1477: Geranylgeranylpyrophosphate synthetase | 2-trans,6-trans-farnesyl diphosphate + isopentenyl diphosphate -> geranylgeranyl diphosphate + diphosphate | cytoplasm | 2.5.1.29 | AO090012000573 or AO090023000070 or AO090001000269;AO090001000268 or AO090009000093 or AO090038000495;AO090038000494 or AO090120000064;AO090120000063 or AO090701000221;AO090701000222 or AO090113000171;AO090113000170 or AO090012000686;AO090012000685 | -
r1486: Di-trans,poly-cis-decaprenylcistransferase | 2-trans,6-trans-farnesyl diphosphate + isopentenyl diphosphate -> diphosphate + 2-cis,6-trans,10-trans-geranylgeranyl diphosphate | cytoplasm | 2.5.1.31 | - | -